MFN2: predicted functional interactions
Reactome functional interaction network. Organism: Homo sapiens.

- MFN2 has a predicted functional interaction (classifier score) with BAK1 (0.91), DNM1L (0.95), MFN1 (0.97), OPA1 (0.96), TCHP (0.93), VCP (0.92), VDAC1 (0.90), VPS13D (0.92).